A KEGG organism pathway
Organism: Ceratina calcarata (carpenter bee) (Eukaryotes > Animals > Insects > Hymenoptera)
The steps and any description are KEGG's general ones. This genome's genes are matched to them by orthology.

[Reactions]
2-Aminoethylphosphonate => CMP-2-aminoethylphosphonate. CTP + 2-Aminoethylphosphonate <=> Diphosphate + CMP-2-aminoethylphosphonate (R04247, EC 2.7.7.14). Catalysed by ethanolamine-phosphate cytidylyltransferase: Pect (108632942).
CMP-2-aminoethylphosphonate => Diacylglyceryl-2-aminoethylphosphonate. CMP-2-aminoethylphosphonate + 1,2-Diacyl-sn-glycerol <=> CMP + Diacylglyceryl-2-aminoethylphosphonate (R04920, EC 2.7.8.1). Catalysed by ethanolaminephosphotransferase: 108626001; choline/ethanolamine phosphotransferase: bbc (108630752).
N-Trimethyl-2-aminoethylphosphonate => CMP-N-trimethyl-2-aminoethylphosphonate. CTP + N-Trimethyl-2-aminoethylphosphonate <=> Diphosphate + CMP-N-trimethyl-2-aminoethylphosphonate (R02590, EC 2.7.7.15). Catalysed by choline-phosphate cytidylyltransferase: 108624215, 108624811.
CMP-N-trimethyl-2-aminoethylphosphonate => Diacylglyceryl-N-trimethyl-2-aminoethylphosphonate. CMP-N-trimethyl-2-aminoethylphosphonate + 1,2-Diacyl-sn-glycerol <=> CMP + Diacylglyceryl-N-trimethyl-2-aminoethylphosphonate (R04922, EC 2.7.8.2). Catalysed by choline/ethanolamine phosphotransferase: bbc.

This pathway is Phosphonate and phosphinate metabolism - Ceratina calcarata (carpenter bee).
KEGG pathway ccal00440
Class: Metabolism > Metabolism of other amino acids
